A KEGG organism pathway
Organism: Herbaspirillum sp. meg3 (Prokaryotes > Bacteria > Betaproteobacteria > Herbaspirillum)
Genes are placed on KEGG's reference pathway by orthology. The organism may not use every step.

## Reactions
- Penicillin => 6-Aminopenicillanate. Penicillin + H2O <=> Carboxylate + 6-Aminopenicillanate (R02170, EC 3.5.1.11). Catalysed by penicillin G amidase: hmeg3_19730.
- Penicillin => Penicilloic acid. Penicillin + H2O <=> Penicilloic acid (R06363, EC 3.5.2.6). Catalysed by beta-lactamase class A: hmeg3_07395.

Name of this pathway: Penicillin and cephalosporin biosynthesis - Herbaspirillum sp. meg3
KEGG pathway hee00311
Class: Metabolism > Biosynthesis of other secondary metabolites
